A KEGG organism pathway
Organism: Bacillus safensis (Prokaryotes > Bacteria > Bacilli > Bacillus)
Genes are placed on KEGG's reference pathway by orthology. The organism may not use every step.

Reaction sequence 1:
(1) Chorismate <=> Isochorismate (R01717, EC 5.4.4.2). Catalysed by isochorismate synthase: BSL056_20100; menaquinone-specific isochorismate synthase: BSL056_15310.
(2) Isochorismate => 2-Succinyl-5-enolpyruvyl-6-hydroxy-3-cyclohexene-1-carboxylate. Isochorismate + 2-Oxoglutarate <=> 2-Succinyl-5-enolpyruvyl-6-hydroxy-3-cyclohexene-1-carboxylate + CO2 (R08165, EC 2.2.1.9). Catalysed by 2-succinyl-5-enolpyruvyl-6-hydroxy-3-cyclohexene-1-carboxylate synthase: BSL056_15305.
(3) 2-Succinyl-5-enolpyruvyl-6-hydroxy-3-cyclohexene-1-carboxylate => (1R,6R)-6-Hydroxy-2-succinylcyclohexa-2,4-diene-1-carboxylate. 2-Succinyl-5-enolpyruvyl-6-hydroxy-3-cyclohexene-1-carboxylate <=> (1R,6R)-6-Hydroxy-2-succinylcyclohexa-2,4-diene-1-carboxylate + Pyruvate (R08166, EC 4.2.99.20). Catalysed by 2-succinyl-6-hydroxy-2,4-cyclohexadiene-1-carboxylate synthase: BSL056_15300.
(4) (1R,6R)-6-Hydroxy-2-succinylcyclohexa-2,4-diene-1-carboxylate => 2-Succinylbenzoate. 2-Succinylbenzoate + H2O <=> (1R,6R)-6-Hydroxy-2-succinylcyclohexa-2,4-diene-1-carboxylate (R04031, EC 4.2.1.113). Catalysed by o-succinylbenzoate synthase: BSL056_15285.
(5) 2-Succinylbenzoate => 2-Succinylbenzoyl-CoA. ATP + 2-Succinylbenzoate + CoA <=> AMP + Diphosphate + 2-Succinylbenzoyl-CoA (R04030, EC 6.2.1.26). Catalysed by o-succinylbenzoate---CoA ligase: BSL056_15290.
(6) 2-Succinylbenzoyl-CoA <=> 1,4-Dihydroxy-2-naphthoyl-CoA. 2-Succinylbenzoyl-CoA <=> 1,4-Dihydroxy-2-naphthoyl-CoA + H2O (R07263, EC 4.1.3.36). Catalysed by naphthoate synthase: BSL056_15295.
(7) 1,4-Dihydroxy-2-naphthoyl-CoA => 1,4-Dihydroxy-2-naphthoate. 1,4-Dihydroxy-2-naphthoyl-CoA + H2O <=> 1,4-Dihydroxy-2-naphthoate + CoA (R07262, EC 3.1.2.28). Catalysed by 1,4-dihydroxy-2-naphthoyl-CoA hydrolase: BSL056_16005.
(8) 1,4-Dihydroxy-2-naphthoate + all-trans-Polyprenyl diphosphate => Demethylmenaquinol. all-trans-Polyprenyl diphosphate + 1,4-Dihydroxy-2-naphthoate <=> Demethylmenaquinol + Diphosphate + CO2 (R10757, EC 2.5.1.74). Catalysed by 1,4-dihydroxy-2-naphthoate polyprenyltransferase: BSL056_15315.
(9) Demethylmenaquinol => Menaquinol. Demethylmenaquinol + S-Adenosyl-L-methionine <=> Menaquinol + S-Adenosyl-L-homocysteine (R09736, EC 2.1.1.163). Catalysed by demethylmenaquinone methyltransferase / 2-methoxy-6-polyprenyl-1,4-benzoquinol methylase: BSL056_11215.

Further reactions:
  2-Methoxy-6-all-trans-polyprenyl-1,4-benzoquinol => 5-Methoxy-2-methyl-3-(all-trans-polyprenyl)benzene-1,4-diol. S-Adenosyl-L-methionine + 2-Methoxy-6-all-trans-polyprenyl-1,4-benzoquinol <=> S-Adenosyl-L-homocysteine + 5-Methoxy-2-methyl-3-(all-trans-polyprenyl)benzene-1,4-diol (R09737, EC 2.1.1.201). Catalysed by demethylmenaquinone methyltransferase / 2-methoxy-6-polyprenyl-1,4-benzoquinol methylase: BSL056_11215.
  Phylloquinone => Phylloquinol. Phylloquinone + NADH + H+ <=> Phylloquinol + NAD+ (R03816, EC 1.6.5.2). Catalysed by NAD(P)H dehydrogenase (quinone): BSL056_02130, BSL056_09710; NAD(P)H dehydrogenase (quinone): BSL056_04555, BSL056_20190; NAD(P)H dehydrogenase (quinone): BSL056_09505.
  Menaquinone => Menaquinol. Menaquinone + H+ + NADH <=> Menaquinol + NAD+ (R02964, EC 1.6.5.2). Catalysed by NAD(P)H dehydrogenase (quinone): BSL056_02130, BSL056_09710; NAD(P)H dehydrogenase (quinone): BSL056_04555, BSL056_20190; NAD(P)H dehydrogenase (quinone): BSL056_09505.
  2-Polyprenyl-6-methoxy-1,4-benzoquinone + S-Adenosyl-L-methionine <=> 2-Polyprenyl-3-methyl-6-methoxy-1,4-benzoquinone + S-Adenosyl-L-homocysteine (R08774). Catalysed by demethylmenaquinone methyltransferase / 2-methoxy-6-polyprenyl-1,4-benzoquinol methylase: BSL056_11215.

Compounds on the reference map, across all species:
L-Tyrosine; 4-Hydroxybenzoate; p-Coumaroyl-CoA; Chorismate; Geranyl diphosphate; Geranylgeranyl diphosphate; Ubiquinol; trans-Cinnamate; Homogentisate; 4-Coumarate; Menaquinone; Isochorismate; 3-(4-Hydroxyphenyl)pyruvate; Phylloquinone; alpha-Tocopherol; gamma-Tocopherol; 2-Succinylbenzoate; 4-Hydroxybenzoyl-CoA; 2-Succinylbenzoyl-CoA; Phylloquinol; 1,4-Dihydroxy-2-naphthoate; (R)-3-(4-Hydroxyphenyl)lactate; 4-(beta-D-Glucosyloxy)benzoate; all-trans-Nonaprenyl diphosphate; Phytyl diphosphate; 2-Polyprenylphenol; (1R,6R)-6-Hydroxy-2-succinylcyclohexa-2,4-diene-1-carboxylate; Menaquinol; all-trans-Polyprenyl diphosphate; 4-Hydroxy-3-polyprenylbenzoate; Vitamin K1 epoxide; Spirodilactone; Geranylhydroquinone; 2-Phytyl-1,4-naphthoquinone; delta-Tocopherol; beta-Tocopherol; alpha-Tocotrienol; beta-Tocotrienol; gamma-Tocotrienol; delta-Tocotrienol; 1,4-Dihydroxy-2-naphthoyl-CoA; 2-Methyl-6-phytylquinol; 2,3-Dimethyl-5-phytylquinol; 2-Succinyl-5-enolpyruvyl-6-hydroxy-3-cyclohexene-1-carboxylate; Plastoquinol-9; Futalosine; Dehypoxanthine futalosine; Cyclic dehypoxanthine futalosine; 1,4-Dihydroxy-6-naphthoate; Shikonin; 2-Polyprenyl-6-hydroxyphenol; 2-Polyprenyl-6-methoxyphenol; 3,4-Dihydroxy-5-polyprenylbenzoate; 3-Methoxy-4-hydroxy-5-polyprenylbenzoate; 2-Methyl-6-solanyl-1,4-benzoquinol; Geranyl-hydroxybenzoate; 3''-Hydroxy-geranylhydroquinone; Deoxyshikonin; Dihydroechinofuran; Dihydroshikonofuran; Demethylmenaquinol; 2-Methoxy-6-all-trans-polyprenyl-1,4-benzoquinol; 5-Methoxy-2-methyl-3-(all-trans-polyprenyl)benzene-1,4-diol; 2,3-Epoxymenaquinone; 6-Geranylgeranyl-2-methylbenzene-1,4-diol; 6-Geranylgeranyl-2,3-dimethylbenzene-1,4-diol; 3-[(1-Carboxyvinyl)oxy]benzoate; 6-Amino-6-deoxyfutalosine; Demethylphylloquinol; 3-Demethylubiquinol; 2-Carboxy-1,4-naphthoquinone

This pathway is Ubiquinone and other terpenoid-quinone biosynthesis - Bacillus safensis.
KEGG pathway bsaf00130
Class: Metabolism > Metabolism of cofactors and vitamins

Ubiquinone (UQ), also called coenzyme Q, and plastoquinone (PQ) are electron carriers in oxidative phosphorylation and photosynthesis, respectively. The quinoid nucleus of ubiquinone is derived from the shikimate pathway; 4-hydroxybenzoate is directly formed from chorismate in bacteria, while it can be formed from either chorismate or tyrosine in yeast. The following biosynthesis of terpenoid moiety involves reactions of prenylation, decarboxylation, and three hydroxylations alternating with three methylations. The order of these reactions are somewhat different between bacteria and yeast. Phylloquinone (vitamin K1), menaquinone (vitamin K2), and tocopherol (vitamin E) are fat-soluble vitamins. Phylloquinone is a compound present in all photosynthetic plants serving as a cofactor for photosystem I-mediated electron transport. Menaquinone is an obligatory component of the electron-transfer pathway in bacteria.

Modules complete in this genome:
  Menaquinone biosynthesis, chorismate (+ polyprenyl-PP) => menaquinol (M00116)

Related pathways:
  Oxidative phosphorylation; Phenylalanine, tyrosine and tryptophan biosynthesis; Terpenoid backbone biosynthesis
